Organism: Streptococcus bovimastitidis. Proteins placed by automatic annotation (unreviewed entries).

Sub-pathway: D-glyceraldehyde 3-phosphate and glycerone phosphate from D-glucose
Step 2 of 4: glucose-6-phosphate isomerase (EC 5.3.1.9). Genes: pgi (A9Q68_07440, A0A1L8MM28)
  alpha-D-glucose 6-phosphate = beta-D-fructose 6-phosphate [RHEA:11816]
Step 3 of 4: 6-phosphofructokinase (EC 2.7.1.11). Genes: pfkA (A9Q68_02175, A0A1L8MNN1)
  beta-D-fructose 6-phosphate + ATP = beta-D-fructose 1,6-bisphosphate + ADP + H(+) [RHEA:16109]

Sub-pathway: D-glyceraldehyde 3-phosphate from glycerone phosphate
Step 1 of 1: triose-phosphate isomerase (EC 5.3.1.1). Genes: tpiA (A9Q68_04105, A0A1L8MPS4)
  D-glyceraldehyde 3-phosphate = dihydroxyacetone phosphate [RHEA:18585]

Sub-pathway: pyruvate from D-glyceraldehyde 3-phosphate
Step 2 of 5: phosphoglycerate kinase (EC 2.7.2.3). Genes: pgk (A9Q68_07070, A0A1L8MLW4)
  (2R)-3-phosphoglycerate + ATP = (2R)-3-phospho-glyceroyl phosphate + ADP [RHEA:14801]
Step 3 of 5: phosphoglycerate mutase (2,3-diphosphoglycerate-dependent) (EC 5.4.2.11); phosphoglycerate mutase (2,3-diphosphoglycerate-independent) (EC 5.4.2.12). Genes: gpmA (A9Q68_00660, A0A1L8MN42)
  (2R)-2-phosphoglycerate = (2R)-3-phosphoglycerate [RHEA:15901]
Step 4 of 5: phosphopyruvate hydratase (EC 4.2.1.11). Genes: eno (A9Q68_03850, A0A1L8MPN9)
  (2R)-2-phosphoglycerate = phosphoenolpyruvate + H2O [RHEA:10164]
Step 5 of 5: pyruvate kinase (EC 2.7.1.40). Genes: A9Q68_02180 (A0A1L8MNP4)
  pyruvate + ATP = phosphoenolpyruvate + ADP + H(+) [RHEA:18157]

Pathway: glycolysis (carbohydrate degradation) in Streptococcus bovimastitidis.
